Organism: Mus musculus (translated from human by orthology)
Evidence: text mining, prediction, high-throughput screens or automatic expansion of pathway diagrams; not curated as such by hand

Text-mined or predicted regulation:
1. Transcription factors without a cited paper, each regulates transcription of [this gene product]: Cebpa, Ctcf, Egr1, Epas1, Ets1, Fos, Foxa1, Gata3, Hnf4a, Mitf, Stat1, Tfap2c [PAZAR, DoRothEA confidence D]; Fosl2, Rad21 [ENCODE-proximal]

Target: Dynlrb1
Identifier: P62627
Protein name: Dynein light chain roadblock-type 1